DUMP biosynthesis in Mycobacterium lacus

Class: Pyrimidine metabolism. Proteins placed by automatic annotation (unreviewed entries).

Sub-pathway: dUMP from dCTP
Step 1 of 1: dCTP deaminase (dUMP-forming) (EC 3.5.4.30). Genes: dcd (MLAC_38610, A0A1X1YBE6)
  dCTP + 2 H2O = dUMP + NH4(+) + diphosphate [RHEA:19205]
